Organism: Rattus norvegicus (translated from human by orthology)

Regulation collected from pathway and interaction resources:
1. Exoc4 activates [this gene product] [BioGRID, SPIKE, Wang; PMID 23037926, 16713569]
2. Prkcg (Protein kinase C gamma type) acts on [this gene product] [HPRD, PhosphoPoint, SPIKE; PMID 16713569]
3. A6HC66 regulates transcription of [this gene product] [HTRIdb; PMID 19828020]
4. Binding partners, no direction known: A6KM34 [HuRI, IntAct; PMID 25416956, 32296183]; Arf6 [HPRD, Lit-BM-17, SPIKE; PMID 14662749, 16713569]; Exoc6 [HINT, HuRI, IntAct, SPIKE, Wang; PMID 33961781, 32296183, 16713569]; Exoc6b [HINT, HuRI, IntAct; PMID 33961781, 32296183]; Exoc8 [SPIKE, Wang; PMID 16713569]; F7F4P0 [HuRI, IntAct; PMID 25416956, 32296183]; Oas1a [HINT, HuRI, IntAct; PMID 25910212, 32296183]; Oas1i [HINT, HuRI, IntAct; PMID 25910212, 32296183]; Oas1k [HINT, HuRI, IntAct; PMID 25910212, 32296183]; Rab4a [HuRI, IntAct; PMID 25416956, 32296183]; Rab4b [HuRI, IntAct; PMID 25416956, 32296183]; Rala [HPRD, SPIKE; PMID 11406615, 16713569]

Target: Exoc5
Identifier: P97878
Protein name: Exocyst complex component 5